Organism: Selaginella moellendorffii
Source: MapMan bin assignment (PLAZA 5.0)

Genes assigned to this bin (1):
- SMO340G0319

MapMan bin: DNA damage response > interstrand crosslink (ICL) repair > dsDNA helicase (FANCJ)
Identifier: 14.8.2
Parent bin: DNA damage response > interstrand crosslink (ICL) repair
